Pathway: Carbon fixation in photosynthetic organisms - Clostridium pasteurianum DSM 525 = ATCC 6013
KEGG pathway cpat00710
Organism: Clostridium pasteurianum DSM 525 = ATCC 6013 (Prokaryotes > Bacteria > Clostridia > Clostridium)
Genes are placed on KEGG's reference pathway by orthology. The organism may not use every step.
Class: Metabolism > Energy metabolism

[Reductive pentose phosphate cycle (Calvin cycle) (module M00165, partly present)]
(1) CO2 + D-Ribulose 1,5-bisphosphate => 3-Phospho-D-glycerate. Reaction R00024. No gene is listed for this step.
(2) 3-Phospho-D-glycerate => 3-Phospho-D-glyceroyl phosphate. ATP + 3-Phospho-D-glycerate <=> ADP + 3-Phospho-D-glyceroyl phosphate (R01512, EC 2.7.2.3). Catalysed by phosphoglycerate kinase: pgk (CLPA_c28190).
(3) 3-Phospho-D-glyceroyl phosphate => D-Glyceraldehyde 3-phosphate. D-Glyceraldehyde 3-phosphate + Orthophosphate + NAD+ <=> 3-Phospho-D-glyceroyl phosphate + NADH + H+ (R01061, EC 1.2.1.12). Catalysed by glyceraldehyde 3-phosphate dehydrogenase (phosphorylating): gapA1 (CLPA_c11240), gap (CLPA_c28200).
(4) D-Glyceraldehyde 3-phosphate <=> Glycerone phosphate (R01015, EC 5.3.1.1). Catalysed by triosephosphate isomerase (TIM): tpiA (CLPA_c28180).
(5) D-Glyceraldehyde 3-phosphate + Glycerone phosphate => D-Fructose 1,6-bisphosphate. D-Fructose 1,6-bisphosphate <=> Glycerone phosphate + D-Glyceraldehyde 3-phosphate (R01068, EC 4.1.2.13). Catalysed by fructose-bisphosphate aldolase, class II: iolJ (CLPA_c10910), fba (CLPA_c13070).
(6) D-Fructose 1,6-bisphosphate => D-Fructose 6-phosphate. D-Fructose 1,6-bisphosphate + H2O <=> D-Fructose 6-phosphate + Orthophosphate (R00762, EC 3.1.3.11). Catalysed by fructose-1,6-bisphosphatase II: glpX (CLPA_c26210); fructose-1,6-bisphosphatase III: fbp (CLPA_c14760).
(7) D-Fructose 6-phosphate + D-Glyceraldehyde 3-phosphate <=> D-Erythrose 4-phosphate + D-Xylulose 5-phosphate (R01067, EC 2.2.1.1). Catalysed by transketolase: CLPA_c08240, CLPA_c08250, CLPA_c27870, CLPA_c27880, tkt (CLPA_c35820).
(8) D-Erythrose 4-phosphate + Glycerone phosphate => Sedoheptulose 1,7-bisphosphate. Sedoheptulose 1,7-bisphosphate <=> Glycerone phosphate + D-Erythrose 4-phosphate (R01829, EC 4.1.2.13). Catalysed by fructose-bisphosphate aldolase, class II: iolJ, fba.
(9) From the product of step 7: D-Erythrose 4-phosphate + D-Fructose 6-phosphate => Sedoheptulose 7-phosphate + D-Glyceraldehyde 3-phosphate. Sedoheptulose 7-phosphate + D-Glyceraldehyde 3-phosphate <=> D-Erythrose 4-phosphate + D-Fructose 6-phosphate (R08575, EC 2.2.1.2). Catalysed by transaldolase: tal (CLPA_c08260).
(10) From the product of step 8: Sedoheptulose 1,7-bisphosphate => Sedoheptulose 7-phosphate. Reaction R01845. No gene is listed for this step.
(11) Sedoheptulose 7-phosphate + D-Glyceraldehyde 3-phosphate <=> D-Ribose 5-phosphate + D-Xylulose 5-phosphate (R01641, EC 2.2.1.1). Catalysed by transketolase: CLPA_c08240, CLPA_c08250, CLPA_c27870, CLPA_c27880, tkt.
(12) D-Ribose 5-phosphate <=> D-Ribulose 5-phosphate (R01056, EC 5.3.1.6). Catalysed by ribose 5-phosphate isomerase A: rpiA (CLPA_c28020); ribose 5-phosphate isomerase B: rpiB1 (CLPA_c02710), rpiB2 (CLPA_c32120).
(13) From the product of step 11: D-Xylulose 5-phosphate => D-Ribulose 5-phosphate. D-Ribulose 5-phosphate <=> D-Xylulose 5-phosphate (R01529, EC 5.1.3.1). Catalysed by ribulose-phosphate 3-epimerase: rpe (CLPA_c20970).
(14) D-Ribulose 5-phosphate => D-Ribulose 1,5-bisphosphate. Reaction R01523. No gene is listed for this step.

[Further reactions]
  Pyruvate => Phosphoenolpyruvate. ATP + Pyruvate + Orthophosphate <=> AMP + Phosphoenolpyruvate + Diphosphate (R00206, EC 2.7.9.1). Catalysed by pyruvate, orthophosphate dikinase: ppdK (CLPA_c22930).
